L-lysine degradation via saccharopine pathway in Aspergillus avenaceus

Class: Amino-acid degradation. Proteins placed by automatic annotation (unreviewed entries).

Other members. Genes: BDV25DRAFT_141418 (A0A5N6TR68)
